Pathway: Lysine degradation - Eubacterium eligens
KEGG pathway eel00310
Organism: Eubacterium eligens (Prokaryotes > Bacteria > Clostridia > Lachnospira)
Derived from the reference map by orthology, which does not show that the pathway is active here.
Class: Metabolism > Amino acid metabolism

[Reactions]
  (S)-3-Hydroxybutanoyl-CoA <=> Acetoacetyl-CoA. (S)-3-Hydroxybutanoyl-CoA + NAD+ <=> Acetoacetyl-CoA + NADH + H+ (R01975, EC 1.1.1.35). Catalysed by 3-hydroxyacyl-CoA dehydrogenase: EUBELI_01653.
  4-Trimethylammoniobutanal => 4-Trimethylammoniobutanoate. 4-Trimethylammoniobutanal + NAD+ + H2O <=> 4-Trimethylammoniobutanoate + NADH + H+ (R03283, EC 1.2.1.3). Catalysed by aldehyde dehydrogenase (NAD+): EUBELI_00427.

[Compounds on the reference map, across all species]
Acetyl-CoA; 2-Oxoglutarate; Glycine; Succinate; L-Lysine; Thiamin diphosphate; Butanoyl-CoA; Acetoacetate; 2-Oxoadipate; Acetoacetyl-CoA; L-Pipecolate; 5-Aminopentanoate; N6-(L-1,3-Dicarboxypropyl)-L-lysine; (S)-2,3,4,5-Tetrahydropyridine-2-carboxylate; Carnitine; Glutarate; Glutaryl-CoA; D-Lysine; Crotonoyl-CoA; L-2-Aminoadipate; 5-Aminopentanamide; (R)-2-Hydroxyglutarate; (3S)-3,6-Diaminohexanoate; (S)-3-Hydroxybutanoyl-CoA; 4-Trimethylammoniobutanal; 4-Trimethylammoniobutanoate; (3S,5S)-3,5-Diaminohexanoate; Procollagen 5-hydroxy-L-lysine; (3S)-3-Hydroxy-N6,N6,N6-trimethyl-L-lysine; Cadaverine; Protein lysine; N6-Acetyl-L-lysine; 5-Acetamidopentanoate; (S)-2-Hydroxyglutarate; 6-Amino-2-oxohexanoate; 5-Oxopentanoate; 5-Phosphooxy-L-lysine; (S)-5-Amino-3-oxohexanoic acid; N6,N6,N6-Trimethyl-L-lysine; D-Lysopine; L-2-Aminoadipate 6-semialdehyde; Delta1-Piperideine-2-carboxylate; 5-(D-Galactosyloxy)-L-lysine-procollagen; (2R,5S)-2,5-Diaminohexanoate; L-3-Aminobutyryl-CoA; Protein N6-methyl-L-lysine; Protein N6,N6-dimethyl-L-lysine; Protein N6,N6,N6-trimethyl-L-lysine; 6-Acetamido-2-oxohexanoate; 2-Amino-5-oxohexanoate; [Dihydrolipoyllysine-residue succinyltransferase] S-glutaryldihydrolipoyllysine; 5-Aminopentanal; Enzyme N6-(lipoyl)lysine; Enzyme N6-(dihydrolipoyl)lysine; L-Hydroxylysine; 4-Carboxy-1-hydroxybutyryl-ThPP

[Related pathways]
  Citrate cycle (TCA cycle); Lysine biosynthesis; Biotin metabolism
